Pentose phosphate pathway in Haematobacter massiliensis OT1

Genome GCF_004328555.1 (Alphaproteobacteria); 6 of 8 orthologous groups present.

- Zwf, Glucose-6-phosphate dehydrogenase (COG0364; EC 1.1.1.49): HmaOT1_RS10165 (WP_035706708.1, 485 aa)
  D-glucose 6-phosphate + NADP(+) = 6-phospho-D-glucono-1,5-lactone + NADPH + H(+)
- Pgl, 6-phosphogluconolactonase (COG0363; EC 3.1.1.31): HmaOT1_RS10160 (WP_035706706.1, 222 aa)
  6-phospho-D-glucono-1,5-lactone + H2O = 6-phospho-D-gluconate + H(+)
- Rpe, Ribulose-5-phosphate 3-epimerase (COG0036; EC 5.1.3.1): HmaOT1_RS07765 (WP_035705681.1, 230 aa), HmaOT1_RS10425 (WP_035714490.1, 239 aa)
  D-ribulose 5-phosphate = D-xylulose 5-phosphate
- RpiA, Ribose 5-phosphate isomerase A (COG0120; EC 5.3.1.6): HmaOT1_RS11650 (WP_035708774.1, 258 aa)
  aldehydo-D-ribose 5-phosphate = D-ribulose 5-phosphate
- TktA, Transketolase (COG0021; EC 2.2.1.1): HmaOT1_RS07305 (WP_035705478.1, 676 aa), HmaOT1_RS10455 (WP_088217415.1, 661 aa)
  D-sedoheptulose 7-phosphate + D-glyceraldehyde 3-phosphate = aldehydo-D-ribose 5-phosphate + D-xylulose 5-phosphate
- TalB, Transaldolase (COG0176; EC 2.2.1.2): HmaOT1_RS03045 (WP_035707584.1, 217 aa)
  D-sedoheptulose 7-phosphate + D-glyceraldehyde 3-phosphate = D-erythrose 4-phosphate + beta-D-fructose 6-phosphate
Not found in this genome: Gnd (COG0362), RpiB (COG0698)
